Pyrimidine metabolism in Actinosynnema mirum DSM 43827
Subsystem of EMBL GEMs Actinosynnema mirum DSM 43827, a genome-scale metabolic model of Actinosynnema mirum DSM 43827. It holds 3 reactions and 2 genes.
The model file names no subsystems; reactions are grouped by the subsystem or pathway that their identifiers have in BiGG, VMH, KEGG or MetaCyc, so a group may be only a fragment of its pathway.

- CTP + H+ + H2O => Ammonium + UTP in the cytosol. DCTP deaminase (EC 3.5.4.13), encoded by WP_041837206.1.
- Cytidine + ITP => CMP + H+ + IDP in the cytosol. ITP:cytidine 5'-phosphotransferase (EC 2.7.1.48), encoded by WP_015805601.1.
- ITP + Uridine => H+ + IDP + UMP in the cytosol. Uridine kinase (ITP:Uridine) (EC 2.7.1.48), encoded by WP_015805601.1.

Genes: WP_041837206.1, WP_015805601.1